Organism: Methanimicrococcus blatticola. Proteins placed by automatic annotation (unreviewed entries).

Member: tRNA-guanine(15) transglycosylase (EC 2.4.2.48). Genes: tgtA (C7391_1432, A0A484F5N7)
  guanosine(15) in tRNA + 7-cyano-7-carbaguanine = 7-cyano-7-carbaguanosine(15) in tRNA + guanine [RHEA:43164]
Other members. Genes: C7391_0551 (A0A484F545)

Pathway: archaeosine-tRNA biosynthesis (trna modification) in Methanimicrococcus blatticola.
